Pathway: Riboflavin metabolism - Thermococcus profundus
KEGG pathway tprf00740
Organism: Thermococcus profundus (Prokaryotes > Archaea > Methanobacteriota > Thermococcus)
The steps and any description are KEGG's general ones. This genome's genes are matched to them by orthology.
Class: Metabolism > Metabolism of cofactors and vitamins

[Riboflavin biosynthesis, plants and bacteria, GTP => riboflavin/FMN/FAD (module M00125, partly present)]
1) GTP => 2,5-Diamino-6-(5-phospho-D-ribosylamino)pyrimidin-4(3H)-one. GTP + 4 H2O <=> Formate + 2,5-Diamino-6-(5-phospho-D-ribosylamino)pyrimidin-4(3H)-one + 2 Orthophosphate (R00425, EC 3.5.4.25). Catalysed by 3,4-dihydroxy 2-butanone 4-phosphate synthase / GTP cyclohydrolase II: A3L09_06355.
2) 2,5-Diamino-6-(5-phospho-D-ribosylamino)pyrimidin-4(3H)-one => 5-Amino-6-(5'-phosphoribosylamino)uracil. 2,5-Diamino-6-(5-phospho-D-ribosylamino)pyrimidin-4(3H)-one + H2O <=> 5-Amino-6-(5'-phosphoribosylamino)uracil + Ammonia (R03459, EC 3.5.4.26). Catalysed by diaminohydroxyphosphoribosylaminopyrimidine deaminase / 5-amino-6-(5-phosphoribosylamino)uracil reductase: A3L09_06345.
3) 5-Amino-6-(5'-phosphoribosylamino)uracil => 5-Amino-6-(5'-phospho-D-ribitylamino)uracil. 5-Amino-6-(5'-phospho-D-ribitylamino)uracil + NADP+ <=> 5-Amino-6-(5'-phosphoribosylamino)uracil + NADPH + H+ (R03458, EC 1.1.1.193). Catalysed by diaminohydroxyphosphoribosylaminopyrimidine deaminase / 5-amino-6-(5-phosphoribosylamino)uracil reductase: A3L09_06345.
4) 5-Amino-6-(5'-phospho-D-ribitylamino)uracil => 5-Amino-6-(1-D-ribitylamino)uracil. Reaction R07280. No gene is listed for this step.
5) New starting compound: D-Ribulose 5-phosphate => L-3,4-Dihydroxybutan-2-one 4-phosphate. D-Ribulose 5-phosphate <=> L-3,4-Dihydroxybutan-2-one 4-phosphate + Formate (R07281, EC 4.1.99.12). Catalysed by 3,4-dihydroxy 2-butanone 4-phosphate synthase / GTP cyclohydrolase II: A3L09_06355.
6) 5-Amino-6-(1-D-ribitylamino)uracil + L-3,4-Dihydroxybutan-2-one 4-phosphate => 6,7-Dimethyl-8-(D-ribityl)lumazine. 5-Amino-6-(1-D-ribitylamino)uracil + L-3,4-Dihydroxybutan-2-one 4-phosphate <=> 6,7-Dimethyl-8-(D-ribityl)lumazine + 2 H2O + Orthophosphate (R04457, EC 2.5.1.78). Catalysed by 6,7-dimethyl-8-ribityllumazine synthase: ribH (A3L09_06360).
7) 6,7-Dimethyl-8-(D-ribityl)lumazine => Riboflavin. 2 6,7-Dimethyl-8-(D-ribityl)lumazine <=> Riboflavin + 5-Amino-6-(1-D-ribitylamino)uracil (R00066, EC 2.5.1.9). Catalysed by riboflavin synthase: A3L09_06350.
8) Riboflavin => FMN. Reaction R00549. No gene is listed for this step.
9) FMN => FAD. ATP + FMN <=> Diphosphate + FAD (R00161, EC 2.7.7.2). Catalysed by FAD synthetase: A3L09_03220.

[Further reactions]
  Riboflavin => FMN. CTP + Riboflavin <=> CDP + FMN (R08574, EC 2.7.1.161). Catalysed by riboflavin kinase, archaea type: A3L09_08180.
  Dimethylallyl phosphate + Reduced FMN => Prenylated FMNH2. Dimethylallyl phosphate + Reduced FMN <=> Prenylated FMNH2 + Orthophosphate (R11225, EC 2.5.1.129). Catalysed by flavin prenyltransferase: A3L09_07980.

[Compounds on the reference map, across all species]
FAD; GTP; FMN; D-Ribulose 5-phosphate; Dimethylallyl diphosphate; Riboflavin; Ribitol; Reduced riboflavin; 5-Amino-6-(5'-phosphoribosylamino)uracil; 2,5-Diamino-6-(5-phospho-D-ribosylamino)pyrimidin-4(3H)-one; FADH2; Prenol; Lumichrome; Reduced FMN; Dimethylbenzimidazole; 6,7-Dimethyl-8-(D-ribityl)lumazine; 5-Amino-6-(5'-phospho-D-ribitylamino)uracil; 5-Amino-6-(1-D-ribitylamino)uracil; 7-Hydroxy-6-methyl-8-ribityllumazine; L-3,4-Dihydroxybutan-2-one 4-phosphate; 2-Amino-5-formylamino-6-(5-phospho-D-ribosylamino)pyrimidin-4(3H)-one; 2,5-Diamino-6-(5-phospho-D-ribitylamino)pyrimidin-4(3H)-one; Dimethylallyl phosphate; Prenylated FMNH2

[Related pathways]
  Pentose phosphate pathway; Pentose and glucuronate interconversions; Purine metabolism; Porphyrin metabolism; Terpenoid backbone biosynthesis
